L-threonine biosynthesis in Parablautia intestinalis

Class: Amino-acid biosynthesis. Proteins placed by automatic annotation (unreviewed entries).

Sub-pathway: L-threonine from L-aspartate
Step 1 of 5: aspartate kinase (EC 2.7.2.4). Genes: D7V94_09590 (A0A3A9AVH7)
  L-aspartate + ATP = 4-phospho-L-aspartate + ADP [RHEA:23776]
Step 3 of 5: homoserine dehydrogenase (EC 1.1.1.3). Genes: D7V94_09600 (A0A3A9AYZ2)
  L-homoserine + NADP(+) = L-aspartate 4-semialdehyde + NADPH + H(+) [RHEA:15761]
